Organism: Nakamurella multipartita DSM 44233. Proteins placed by automatic annotation (unreviewed entries).

Sub-pathway: AMP from ADP
Step 1 of 1: adenylate kinase (EC 2.7.4.3). Genes: adk (Namu_1148, C8XCJ0)
  AMP + ATP = 2 ADP [RHEA:12973]

Sub-pathway: AMP from adenine
Step 1 of 1: adenine phosphoribosyltransferase (EC 2.4.2.7). Genes: apt (Namu_3389, C8XE14)
  AMP + diphosphate = 5-phospho-alpha-D-ribose 1-diphosphate + adenine [RHEA:16609]

Pathway: AMP biosynthesis via salvage pathway (purine metabolism) in Nakamurella multipartita DSM 44233.
